Organism: Brassica napus
Source: MapMan bin assignment (PLAZA 5.0)

Systemic acquired resistance (66):
C02p58550 C02p14110 A01p17070 C01p53070 A07p35080 C09p34460 A01p10420 A02p11610 C07p41340 A07p39640 A01p17400 C03p55920 C08p42700 A10p15000 C02p19370 A06p15400 A10p29430 A05p37110 A09p59430 A09p27100 C08p19330 C09p69810 C01p07910 C01p21910 A04p18590
A03p37540 C01p21860 A09p14230 C08p09790 C05p17650 A03p45040 C06p41200 A09p59420 C03p64220 A08p20860 C05p55540 A06p33100 C03p45530 C09p17140 A01p07150 A09p12070 A02p38930 C03p59360 C04p53910 A01p17380 C01p12400 A02p08380 C04p54190 C08p42680 A04p32080
C01p21360 A04p18950 A06p29260 C09p14220 C09p49450 C08p39650 C09p06190 C02p02940 C06p33830 A08p29910 C06p47940 A07p29650 A05p15050 A09p27130 A09p05610 A06p37090

Defensin activities (93):
A01p29870, A02p20250, A02p20260, A02p20270, A02p32650, A02p42920, A03p58890, A03p59240, A03p59250, A03p59410, A03p59420, A03p59430, A03p60770, A03p65360, A04p01250, A04p20120, A05p05960, A05p14020, A05p26930, A05p34850, A06p43790, A06p43800, A07p12270, A07p12290, A07p25360,
A07p28700, A07p30920, A07p41360, A07p41370, A07p41390, A08p01050, A08p18850, A08p18860, A08p19430, A08p19440, A08p29750, A08p36870, A09p04690, A09p23810, A09p37890, A09p53240, A09p63510, C01p00390, C01p37750, C02p33630, C02p33640, C02p33650, C02p38770, C02p50240, C02p62860,
C03p57970, C03p88220, C03p88270, C03p88930, C03p89470, C04p06880, C04p29510, C04p37920, C04p42510, C04p55820, C05p21990, C05p26930, C05p52700, C06p05280, C06p05310, C06p05340, C06p15940, C06p15950, C06p27200, C06p27210, C06p27220, C06p27230, C06p27240, C06p27260, C06p32330,
C06p32340, C06p32380, C06p35910, C06p46130, C06p49790, C07p32970, C07p32980, C07p56860, C07p57430, C07p57440, C07p57450, C07p58660, C07p62500, C08p01200, C08p19530, C08p52600, C09p05000, C09p30680

WRKY33-dependent plant immunity (15):
A05p07570, C04p09050, C04p35760, C03p25210, C08p31950, A04p03510, C03p27500, A03p23100, A09p49560, A03p21330, C04p66710, A05p02090, C06p23750, C04p02500, A04p29420

Polygalacturonase inhibitor (24):
C05p55600, C05p55590, C03p03400, C09p69870, C05p55610, A03p02980, A03p03020, C02p02880, A10p29500, A05p37170, A05p37160, C09p69860, A03p02990, C09p69840, C01p53140, A05p37180, C09p69850, A10p29480, C03p03390, A10p29470, A10p29490, A10p29460, C05p55630, A05p37190

MapMan bin: External stimuli response > pathogen > defense mechanisms
Identifier: 26.9.3
Parent bin: External stimuli response > pathogen
Child terms with annotated genes: External stimuli response > pathogen > defense mechanisms > systemic acquired resistance (SAR) (66); External stimuli response > pathogen > defense mechanisms > defensin activities (93); External stimuli response > pathogen > defense mechanisms > WRKY33-dependent plant immunity (15); External stimuli response > pathogen > defense mechanisms > pathogen polygalacturonase inhibitor (PGIP) (24)
